Folate biosynthesis in Rhodovulum sulfidophilum DSM 1374

Genome GCF_001633165.1 (Alphaproteobacteria); 7 of 9 orthologous groups present.

- FolE2, GTP cyclohydrolase II (COG1469; EC 3.5.4.16): A6W98_RS17335 (WP_042463725.1, 367 aa)
  GTP + H2O = 7,8-dihydroneopterin 3'-triphosphate + formate + H(+)
- PhoA, Alkaline phosphatase (COG1785; EC 3.1.3.1): A6W98_RS00195 (WP_042456331.1, 478 aa), A6W98_RS10625 (WP_042461257.1, 584 aa)
  a phosphate monoester + H2O = an alcohol + phosphate
- FolB, Dihydroneopterin aldolase (COG1539; EC 4.1.2.25): A6W98_RS17300 (WP_042465342.1, 316 aa)
  7,8-dihydroneopterin = 6-hydroxymethyl-7,8-dihydropterin + glycolaldehyde
- FolK, 7,8-dihydro-6-hydroxymethylpterin-pyrophosphokinase (COG0801; EC 2.7.6.3): A6W98_RS02450 (WP_042457437.1, 212 aa)
  6-hydroxymethyl-7,8-dihydropterin + ATP = (7,8-dihydropterin-6-yl)methyl diphosphate + AMP + H(+)
- FolP, Dihydropteroate synthase (COG0294; EC 2.5.1.15): A6W98_RS17295 (WP_042463709.1, 339 aa)
  (7,8-dihydropterin-6-yl)methyl diphosphate + 4-aminobenzoate = 7,8-dihydropteroate + diphosphate
- FolC, Folylpolyglutamate synthase/Dihydrofolate synthase (COG0285; EC 6.3.2.12;EC 6.3.2.17): A6W98_RS02775 (WP_042457608.1, 424 aa)
  7,8-dihydropteroate + L-glutamate + ATP = 7,8-dihydrofolate + ADP + phosphate + H(+); (6S)-5,6,7,8-tetrahydrofolyl-(gamma-L-Glu)(n) + L-glutamate + ATP = (6S)-5,6,7,8-tetrahydrofolyl-(gamma-L-Glu)(n+1) + ADP + phosphate + H(+)
- FolA, Dihydrofolate reductase (COG0262; EC 1.5.1.3): A6W98_RS08490 (WP_042460257.1, 178 aa)
  (6S)-5,6,7,8-tetrahydrofolate + NADP(+) = 7,8-dihydrofolate + NADPH + H(+)
Not found in this genome: FolE (COG0302), NIF3 (COG0327)
